Oleoresin monoterpene volatiles biosynthesis

Organism: Leersia perrieri
Source: Plant Reactome R-LPE-1119593; GO: monoterpene biosynthetic process (GO:0043693)

Inferred computationally, by protein orthology, from the curated rice pathway; names of forms and residue numbers follow that pathway's proteins.

Parent pathway: Secondary metabolism

Steps:

Step 1: (-)-(4S)-limonene synthase
Reaction: GPP → (-)-limonene + PPi
Compartment: plastid stroma
Catalyst: (4S)-limonene synthase, (4S)-limonene synthase activity (EC 4.2.3.16)
Where:
  GPP = geranyl diphosphate
  (-)-limonene = (4S)-limonene
  (4S)-limonene synthase = any of LPERR01G00490, LPERR01G20680

Participating genes (2): LPERR01G00490, LPERR01G20680